Glycerophospholipid metabolism in Tranquillimonas alkanivorans DSM 19547
Subsystem of EMBL GEMs Tranquillimonas alkanivorans DSM 19547, a genome-scale metabolic model of Tranquillimonas alkanivorans DSM 19547. It holds 121 reactions and 19 genes.
The model file names no subsystems; reactions are grouped by the subsystem or pathway that their identifiers have in BiGG, VMH, KEGG or MetaCyc, so a group may be only a fragment of its pathway.

1. Acyl-(acyl carrier protein):phosphate acyltransferase (C12:0) (ACPPAT120)
   Dodecanoyl-ACP (n-C12:0ACP) + H+ + Phosphate => Acyl carrier protein + Dodecanoly-phosphate (n-C12:0)  (cytosol)
   Genes: WP_093419395.1 or (WP_093419395.1 and WP_093421287.1)

2. Acyl-phosphate:glycerol-3-phosphate acyltransferase (C12:0) (APG3PAT120)
   Dodecanoly-phosphate (n-C12:0) + Glycerol 3-phosphate => 1-dodecanoyl-sn-glycerol 3-phosphate + H+ + Phosphate  (cytosol)
   Genes: WP_093416854.1

3. 1-tetradecanoyl-sn-glycerol 3-phosphate O-acyltransferase (n-C12:0) (AGPAT120), EC 2.3.1.51
   1-dodecanoyl-sn-glycerol 3-phosphate + Dodecanoyl-ACP (n-C12:0ACP) => Acyl carrier protein + 1,2-didodecanoyl-sn-glycerol 3-phosphate  (cytosol)
   Genes: WP_093416751.1

4. CDP-diacylglycerol synthetase (n-C12:0) (DASYN120), EC 2.7.7.41
   CTP + H+ + 1,2-didodecanoyl-sn-glycerol 3-phosphate => CDP-1,2-didodecanoylglycerol + Diphosphate  (cytosol)
   Genes: WP_093419743.1

5. Phosphatidylglycerol synthase (n-C12:0) (PGSA120), EC 2.7.8.5
   CDP-1,2-didodecanoylglycerol + Glycerol 3-phosphate => CMP + H+ + Phosphatidylglycerophosphate (didodecanoyl, n-C12:0)  (cytosol)
   Genes: WP_093416882.1

6. Phosphatidylglycerol phosphate phosphatase (n-C14:0) (PGPP120), EC 3.1.3.27
   H2O + Phosphatidylglycerophosphate (didodecanoyl, n-C12:0) => Phosphatidylglycerol (didodecanoyl, n-C12:0) + Phosphate  (cytosol)
   Genes: WP_093422127.1

7. Phosphatidylserine syntase (n-C12:0) (PSSA120), EC 2.7.8.8
   CDP-1,2-didodecanoylglycerol + L-Serine => CMP + H+ + Phosphatidylserine (didodecanoyl, n-C12:0)  (cytosol)
   Genes: WP_093418002.1

8. Phosphatidylserine decarboxylase (n-C12:0) (PSD120), EC 4.1.1.65
   H+ + Phosphatidylserine (didodecanoyl, n-C12:0) => CO2 + Phosphatidylethanolamine (didodecanoyl, n-C12:0)  (cytosol)

9. Acyl-(acyl carrier protein):phosphate acyltransferase (C14:0) (ACPPAT140)
   H+ + Myristoyl-ACP (n-C14:0ACP) + Phosphate => Acyl carrier protein + Tetradecanoyl-phosphate (n-C14:0)  (cytosol)
   Genes: WP_093419395.1 or (WP_093419395.1 and WP_093421287.1)

10. Acyl-phosphate:glycerol-3-phosphate acyltransferase (C14:0) (APG3PAT140)
   Glycerol 3-phosphate + Tetradecanoyl-phosphate (n-C14:0) => 1-tetradecanoyl-sn-glycerol 3-phosphate + H+ + Phosphate  (cytosol)
   Genes: WP_093416854.1

11. 1-tetradecanoyl-sn-glycerol 3-phosphate O-acyltransferase (n-C14:0) (AGPAT140), EC 2.3.1.51
   1-tetradecanoyl-sn-glycerol 3-phosphate + Myristoyl-ACP (n-C14:0ACP) => Acyl carrier protein + 1,2-ditetradecanoyl-sn-glycerol 3-phosphate  (cytosol)
   Genes: WP_093416751.1

12. CDP-diacylglycerol synthetase (n-C14:0) (DASYN140), EC 2.7.7.41
   CTP + H+ + 1,2-ditetradecanoyl-sn-glycerol 3-phosphate => CDP-1,2-ditetradecanoylglycerol + Diphosphate  (cytosol)
   Genes: WP_093419743.1

13. Phosphatidylglycerol synthase (n-C14:0) (PGSA140)
   CDP-1,2-ditetradecanoylglycerol + Glycerol 3-phosphate => CMP + H+ + Phosphatidylglycerophosphate (ditetradecanoyl, n-C14:0)  (cytosol)
   Genes: WP_093416882.1

14. Phosphatidylglycerol phosphate phosphatase (n-C14:0) (PGPP140)
   H2O + Phosphatidylglycerophosphate (ditetradecanoyl, n-C14:0) => Phosphatidylglycerol (ditetradecanoyl, n-C14:0) + Phosphate  (cytosol)
   Genes: WP_093422127.1

15. Phosphatidylserine syntase (n-C14:0) (PSSA140)
   CDP-1,2-ditetradecanoylglycerol + L-Serine => CMP + H+ + Phosphatidylserine (ditetradecanoyl, n-C14:0)  (cytosol)
   Genes: WP_093418002.1

16. Phosphatidylserine decarboxylase (n-C14:0) (PSD140)
   H+ + Phosphatidylserine (ditetradecanoyl, n-C14:0) => CO2 + Phosphatidylethanolamine (ditetradecanoyl, n-C14:0)  (cytosol)

17. Acyl-(acyl carrier protein):phosphate acyltransferase (C14:1) (ACPPAT141)
   H+ + Phosphate + Cis-tetradec-7-enoyl-[acyl-carrier protein] (n-C14:1) => Acyl carrier protein + Tetradecanoyl-phosphate (n-C14:1)  (cytosol)
   Genes: WP_093419395.1 or (WP_093419395.1 and WP_093421287.1)

18. Acyl-phosphate:glycerol-3-phosphate acyltransferase (C14:1) (APG3PAT141)
   Glycerol 3-phosphate + Tetradecanoyl-phosphate (n-C14:1) => 1-tetradec-7-enoyl-sn-glycerol 3-phosphate + H+ + Phosphate  (cytosol)
   Genes: WP_093416854.1

19. 1-tetradec-7-enoyl-sn-glycerol 3-phosphate O-acyltransferase (n-C14:1) (AGPAT141), EC 2.3.1.51
   1-tetradec-7-enoyl-sn-glycerol 3-phosphate + Cis-tetradec-7-enoyl-[acyl-carrier protein] (n-C14:1) => Acyl carrier protein + 1,2-ditetradec-7-enoyl-sn-glycerol 3-phosphate  (cytosol)
   Genes: WP_093416751.1

20. CDP-diacylglycerol synthetase (n-C14:1) (DASYN141), EC 2.7.7.41
   CTP + H+ + 1,2-ditetradec-7-enoyl-sn-glycerol 3-phosphate => CDP-1,2-ditetradec-7-enoylglycerol + Diphosphate  (cytosol)
   Genes: WP_093419743.1

21. Phosphatidylglycerol synthase (n-C14:1) (PGSA141)
   CDP-1,2-ditetradec-7-enoylglycerol + Glycerol 3-phosphate => CMP + H+ + Phosphatidylglycerophosphate (ditetradec-7-enoyl, n-C14:1)  (cytosol)
   Genes: WP_093416882.1

22. Phosphatidylglycerol phosphate phosphatase (n-C14:1) (PGPP141)
   H2O + Phosphatidylglycerophosphate (ditetradec-7-enoyl, n-C14:1) => Phosphatidylglycerol (ditetradec-7-enoyl, n-C14:1) + Phosphate  (cytosol)
   Genes: WP_093422127.1

23. Phosphatidylserine syntase (n-C14:1) (PSSA141)
   CDP-1,2-ditetradec-7-enoylglycerol + L-Serine => CMP + H+ + Phosphatidylserine (ditetradec-7-enoyl, n-C14:1)  (cytosol)
   Genes: WP_093418002.1

24. Phosphatidylserine decarboxylase (n-C14:1) (PSD141)
   H+ + Phosphatidylserine (ditetradec-7-enoyl, n-C14:1) => CO2 + Phosphatidylethanolamine (ditetradec-7-enoyl, n-C14:1)  (cytosol)

25. Acyl-(acyl carrier protein):phosphate acyltransferase (C16:0) (ACPPAT160)
   H+ + Palmitoyl-ACP (n-C16:0ACP) + Phosphate => Acyl carrier protein + Hexadecanoyl-phosphate (n-C16:0)  (cytosol)
   Genes: WP_093419395.1 or (WP_093419395.1 and WP_093421287.1)

26. Acyl-phosphate:glycerol-3-phosphate acyltransferase (C16:0) (APG3PAT160)
   Glycerol 3-phosphate + Hexadecanoyl-phosphate (n-C16:0) => 1-hexadecanoyl-sn-glycerol 3-phosphate + H+ + Phosphate  (cytosol)
   Genes: WP_093416854.1

27. 1-hexadecanoyl-sn-glycerol 3-phosphate O-acyltransferase (n-C16:0) (AGPAT160), EC 2.3.1.51
   1-hexadecanoyl-sn-glycerol 3-phosphate + Palmitoyl-ACP (n-C16:0ACP) => Acyl carrier protein + 1,2-dihexadecanoyl-sn-glycerol 3-phosphate  (cytosol)
   Genes: WP_093416751.1

28. CDP-diacylglycerol synthetase (n-C16:0) (DASYN160), EC 2.7.7.41
   CTP + H+ + 1,2-dihexadecanoyl-sn-glycerol 3-phosphate => CDP-1,2-dihexadecanoylglycerol + Diphosphate  (cytosol)
   Genes: WP_093419743.1

29. Phosphatidylglycerol synthase (n-C16:0) (PGSA160), EC 2.7.8.5
   CDP-1,2-dihexadecanoylglycerol + Glycerol 3-phosphate => CMP + H+ + Phosphatidylglycerophosphate (dihexadecanoyl, n-C16:0)  (cytosol)
   Genes: WP_093416882.1

30. Phosphatidylglycerol phosphate phosphatase (n-C16:0) (PGPP160), EC 3.1.3.27
   H2O + Phosphatidylglycerophosphate (dihexadecanoyl, n-C16:0) => Phosphatidylglycerol (dihexadecanoyl, n-C16:0) + Phosphate  (cytosol)
   Genes: WP_093422127.1

31. Phosphatidylserine syntase (n-C16:0) (PSSA160), EC 2.7.8.8
   CDP-1,2-dihexadecanoylglycerol + L-Serine => CMP + H+ + Phosphatidylserine (dihexadecanoyl, n-C16:0)  (cytosol)
   Genes: WP_093418002.1

32. Phosphatidylserine decarboxylase (n-C16:0) (PSD160), EC 4.1.1.65
   H+ + Phosphatidylserine (dihexadecanoyl, n-C16:0) => CO2 + Phosphatidylethanolamine (dihexadecanoyl, n-C16:0)  (cytosol)
   Genes: WP_093418005.1

33. Acyl-(acyl carrier protein):phosphate acyltransferase (C16:1) (ACPPAT161)
   H+ + Cis-hexadec-9-enoyl-[acyl-carrier protein] (n-C16:1) + Phosphate => Acyl carrier protein + Hexadecanoyl-phosphate (n-C16:1)  (cytosol)
   Genes: WP_093419395.1 or (WP_093419395.1 and WP_093421287.1)

34. Acyl-phosphate:glycerol-3-phosphate acyltransferase (C16:1) (APG3PAT161)
   Glycerol 3-phosphate + Hexadecanoyl-phosphate (n-C16:1) => 1-hexadec-9-enoyl-sn-glycerol 3-phosphate + H+ + Phosphate  (cytosol)
   Genes: WP_093416854.1

35. 1-hexadec-7-enoyl-sn-glycerol 3-phosphate O-acyltransferase (n-C16:1) (AGPAT161), EC 2.3.1.51
   1-hexadec-9-enoyl-sn-glycerol 3-phosphate + Cis-hexadec-9-enoyl-[acyl-carrier protein] (n-C16:1) => Acyl carrier protein + 1,2-dihexadec-9-enoyl-sn-glycerol 3-phosphate  (cytosol)
   Genes: WP_093416751.1

36. CDP-diacylglycerol synthetase (n-C16:1) (DASYN161), EC 2.7.7.41
   CTP + H+ + 1,2-dihexadec-9-enoyl-sn-glycerol 3-phosphate => CDP-1,2-dihexadec-9-enoylglycerol + Diphosphate  (cytosol)
   Genes: WP_093419743.1

37. Phosphatidylglycerol synthase (n-C16:1) (PGSA161), EC 2.7.8.5
   CDP-1,2-dihexadec-9-enoylglycerol + Glycerol 3-phosphate => CMP + H+ + Phosphatidylglycerophosphate (dihexadec-9-enoyl, n-C16:1)  (cytosol)
   Genes: WP_093416882.1

38. Phosphatidylglycerol phosphate phosphatase (n-C16:1) (PGPP161), EC 3.1.3.27
   H2O + Phosphatidylglycerophosphate (dihexadec-9-enoyl, n-C16:1) => Phosphatidylglycerol (dihexadec-9-enoyl, n-C16:1) + Phosphate  (cytosol)
   Genes: WP_093422127.1

39. Phosphatidylserine syntase (n-C16:1) (PSSA161), EC 2.7.8.8
   CDP-1,2-dihexadec-9-enoylglycerol + L-Serine => CMP + H+ + Phosphatidylserine (dihexadec-9-enoyl, n-C16:1)  (cytosol)
   Genes: WP_093418002.1

40. Phosphatidylserine decarboxylase (n-C16:1) (PSD161), EC 4.1.1.65
   H+ + Phosphatidylserine (dihexadec-9-enoyl, n-C16:1) => CO2 + Phosphatidylethanolamine (dihexadec-9enoyl, n-C16:1)  (cytosol)

41. Acyl-(acyl carrier protein):phosphate acyltransferase (C18:0) (ACPPAT180)
   H+ + Octadecanoyl-ACP (n-C18:0ACP) + Phosphate => Acyl carrier protein + Octadecanoyl-phosphate (n-C18:0)  (cytosol)
   Genes: WP_093419395.1 or (WP_093419395.1 and WP_093421287.1)

42. Acyl-phosphate:glycerol-3-phosphate acyltransferase (C18:0) (APG3PAT180)
   Glycerol 3-phosphate + Octadecanoyl-phosphate (n-C18:0) => 1-octadecanoyl-sn-glycerol 3-phosphate + H+ + Phosphate  (cytosol)
   Genes: WP_093416854.1

43. 1-octadecanoyl-sn-glycerol 3-phosphate O-acyltransferase (n-C18:0) (AGPAT180), EC 2.3.1.51
   1-octadecanoyl-sn-glycerol 3-phosphate + Octadecanoyl-ACP (n-C18:0ACP) => Acyl carrier protein + 1,2-dioctadecanoyl-sn-glycerol 3-phosphate  (cytosol)
   Genes: WP_093416751.1

44. CDP-diacylglycerol synthetase (n-C18:0) (DASYN180), EC 2.7.7.41
   CTP + H+ + 1,2-dioctadecanoyl-sn-glycerol 3-phosphate => CDP-1,2-dioctadecanoylglycerol + Diphosphate  (cytosol)
   Genes: WP_093419743.1

45. Phosphatidylglycerol synthase (n-C18:0) (PGSA180), EC 2.7.8.5
   CDP-1,2-dioctadecanoylglycerol + Glycerol 3-phosphate => CMP + H+ + Phosphatidylglycerophosphate (dioctadecanoyl, n-C18:0)  (cytosol)
   Genes: WP_093416882.1

46. Phosphatidylglycerol phosphate phosphatase (n-C18:0) (PGPP180), EC 3.1.3.27
   H2O + Phosphatidylglycerophosphate (dioctadecanoyl, n-C18:0) => Phosphatidylglycerol (dioctadecanoyl, n-C18:0) + Phosphate  (cytosol)
   Genes: WP_093422127.1

47. Phosphatidylserine syntase (n-C18:0) (PSSA180), EC 2.7.8.8
   CDP-1,2-dioctadecanoylglycerol + L-Serine => CMP + H+ + Phosphatidylserine (dioctadecanoyl, n-C18:0)  (cytosol)
   Genes: WP_093418002.1

48. Phosphatidylserine decarboxylase (n-C18:0) (PSD180), EC 4.1.1.65
   H+ + Phosphatidylserine (dioctadecanoyl, n-C18:0) => CO2 + Phosphatidylethanolamine (dioctadecanoyl, n-C18:0)  (cytosol)
   Genes: WP_093418005.1

49. Acyl-(acyl carrier protein):phosphate acyltransferase (C18:1) (ACPPAT181)
   H+ + Cis-octadec-11-enoyl-[acyl-carrier protein] (n-C18:1) + Phosphate => Acyl carrier protein + Octadecanoyl-phosphate (n-C18:1)  (cytosol)
   Genes: WP_093419395.1 or (WP_093419395.1 and WP_093421287.1)

50. Acyl-phosphate:glycerol-3-phosphate acyltransferase (C18:1) (APG3PAT181)
   Glycerol 3-phosphate + Octadecanoyl-phosphate (n-C18:1) => 1-octadec-11-enoyl-sn-glycerol 3-phosphate + H+ + Phosphate  (cytosol)
   Genes: WP_093416854.1

51. 1-octadec-7-enoyl-sn-glycerol 3-phosphate O-acyltransferase (n-C18:1) (AGPAT181), EC 2.3.1.51
   1-octadec-11-enoyl-sn-glycerol 3-phosphate + Cis-octadec-11-enoyl-[acyl-carrier protein] (n-C18:1) => Acyl carrier protein + 1,2-dioctadec-11-enoyl-sn-glycerol 3-phosphate  (cytosol)
   Genes: WP_093416751.1

52. CDP-diacylglycerol synthetase (n-C18:1) (DASYN181), EC 2.7.7.41
   CTP + H+ + 1,2-dioctadec-11-enoyl-sn-glycerol 3-phosphate => CDP-1,2-dioctadec-11-enoylglycerol + Diphosphate  (cytosol)
   Genes: WP_093419743.1

53. Phosphatidylglycerol synthase (n-C18:1) (PGSA181), EC 2.7.8.5
   CDP-1,2-dioctadec-11-enoylglycerol + Glycerol 3-phosphate => CMP + H+ + Phosphatidylglycerophosphate (dioctadec-11-enoyl, n-C18:1)  (cytosol)
   Genes: WP_093416882.1

54. Phosphatidylglycerol phosphate phosphatase (n-C18:1) (PGPP181), EC 3.1.3.27
   H2O + Phosphatidylglycerophosphate (dioctadec-11-enoyl, n-C18:1) => Phosphatidylglycerol (dioctadec-11-enoyl, n-C18:1) + Phosphate  (cytosol)
   Genes: WP_093422127.1

55. Phosphatidylserine syntase (n-C18:1) (PSSA181), EC 2.7.8.8
   CDP-1,2-dioctadec-11-enoylglycerol + L-Serine => CMP + H+ + Phosphatidylserine (dioctadec-11-enoyl, n-C18:1)  (cytosol)
   Genes: WP_093418002.1

56. Phosphatidylserine decarboxylase (n-C18:1) (PSD181), EC 4.1.1.65
   H+ + Phosphatidylserine (dioctadec-11-enoyl, n-C18:1) => CO2 + Phosphatidylethanolamine (dioctadec-11-enoyl, n-C18:1)  (cytosol)

57. Aldose reductase (acetol) (ALR4x)
   Acetol + H+ + NADH => (R)-Propane-1,2-diol + NAD+  (cytosol)

58. Glycerophosphodiester phosphodiesterase (Glycerophosphocholine) (GPDDA1), EC 3.1.4.46
   Sn-Glycero-3-phosphocholine + H2O => Choline + Glycerol 3-phosphate + H+  (cytosol)
   Genes: WP_093420317.1

59. Glycerol-3-phosphate acyltransferase (C12:0) (G3PAT120), EC 2.3.1.15
   Dodecanoyl-ACP (n-C12:0ACP) + Glycerol 3-phosphate => 1-dodecanoyl-sn-glycerol 3-phosphate + Acyl carrier protein  (cytosol)
   Genes: WP_093420533.1

60. Glycerol-3-phosphate acyltransferase (C16:0) (G3PAT160), EC 2.3.1.15
   Glycerol 3-phosphate + Palmitoyl-ACP (n-C16:0ACP) => 1-hexadecanoyl-sn-glycerol 3-phosphate + Acyl carrier protein  (cytosol)
   Genes: WP_093420533.1

61. Glycerol-3-phosphate acyltransferase (C16:1) (G3PAT161), EC 2.3.1.15
   Glycerol 3-phosphate + Cis-hexadec-9-enoyl-[acyl-carrier protein] (n-C16:1) => 1-hexadec-9-enoyl-sn-glycerol 3-phosphate + Acyl carrier protein  (cytosol)
   Genes: WP_093420533.1

62. Glycerol-3-phosphate acyltransferase (C18:0) (G3PAT180), EC 2.3.1.15
   Glycerol 3-phosphate + Octadecanoyl-ACP (n-C18:0ACP) => 1-octadecanoyl-sn-glycerol 3-phosphate + Acyl carrier protein  (cytosol)
   Genes: WP_093420533.1

63. Glycerol-3-phosphate acyltransferase (C18:1) (G3PAT181), EC 2.3.1.15
   Glycerol 3-phosphate + Cis-octadec-11-enoyl-[acyl-carrier protein] (n-C18:1) => 1-octadec-11-enoyl-sn-glycerol 3-phosphate + Acyl carrier protein  (cytosol)
   Genes: WP_093420533.1

64. Glycerol-3-phosphate dehydrogenase (NAD) (G3PD1), EC 1.1.1.94
   Glycerol 3-phosphate + NAD+ <=> Dihydroxyacetone phosphate + H+ + NADH  (cytosol)
   Genes: WP_093416250.1 or WP_093425611.1

65. Glycerol-3-phosphate dehydrogenase (NADP) (G3PD2_1), EC 1.1.1.94
   Dihydroxyacetone phosphate + H+ + NADPH => Glycerol 3-phosphate + NADP+  (cytosol)
   Genes: WP_093416250.1

66. Glycerophosphodiester phosphodiesterase (Glycerophosphoserine) (GPDDA3), EC 3.1.4.46
   Glycerophosphoserine + H2O => Glycerol 3-phosphate + H+ + L-Serine  (cytosol)
   Genes: WP_093420317.1

67. Glycerophosphodiester phosphodiesterase (Glycerophosphoglycerol) (GPDDA4), EC 3.1.4.46
   Glycerophosphoglycerol + H2O => Glycerol + Glycerol 3-phosphate + H+  (cytosol)
   Genes: WP_093420317.1

68. Glycerophosphodiester phosphodiesterase (Glycerophosphoinositol) (GPDDA5), EC 3.1.4.44
   Sn-Glycero-3-phospho-1-inositol + H2O => Glycerol 3-phosphate + H+ + Myo-Inositol  (cytosol)
   Genes: WP_093420317.1

69. Lysophospholipase L2 (2-acylglycerophosphoethanolamine, n-C16:0) (LPLIPAL2E160), EC 3.1.1.5
   2-Acyl-sn-glycero-3-phosphoethanolamine (n-C16:0) + H2O => Sn-Glycero-3-phosphoethanolamine + H+ + Hexadecanoate (n-C16:0)  (cytosol)
   Genes: WP_093423014.1

70. Glycerophosphodiester phosphodiesterase (Glycerophosphoethanolamine) (GPDDA2), EC 3.1.4.46
   Sn-Glycero-3-phosphoethanolamine + H2O => Ethanolamine + Glycerol 3-phosphate + H+  (cytosol)
   Genes: WP_093420317.1 or WP_093422327.1 or WP_093424677.1

71. Lysophospholipase L2 (2-acylglycerophosphoethanolamine, n-C18:0) (LPLIPAL2E180), EC 3.1.1.5
   2-Acyl-sn-glycero-3-phosphoethanolamine (n-C18:0) + H2O => Sn-Glycero-3-phosphoethanolamine + H+ + Octadecanoate (n-C18:0)  (cytosol)
   Genes: WP_093423014.1

72. Phosphatidylglycerol phosphate phosphatase (periplasm, n-C14:0) (PGPP120pp), EC 3.1.3.27
   H2O + Phosphatidylglycerophosphate (didodecanoyl, n-C12:0) => Phosphatidylglycerol (didodecanoyl, n-C12:0) + Phosphate  (periplasm)
   Genes: WP_093422127.1

73. Cardiolipin synthase (periplasmic, n-C12:0) (CLPNS120pp)
   2 Phosphatidylglycerol (didodecanoyl, n-C12:0) <=> Cardiolipin (tetradodecanoyl, n-C12:0) + Glycerol  (periplasm)
   Genes: WP_093417411.1 or WP_093421237.1

74. Cardiolipin hydrolase (periplasm, n-C12:0) (CLPNH120pp)
   Cardiolipin (tetradodecanoyl, n-C12:0) + H2O => H+ + 1,2-didodecanoyl-sn-glycerol 3-phosphate + Phosphatidylglycerol (didodecanoyl, n-C12:0)  (periplasm)

75. Phospholipase A2 (phosphatidate, n-C12:0) (periplasm) (PLIPA2A120pp), EC 3.1.1.4
   H2O + 1,2-didodecanoyl-sn-glycerol 3-phosphate => 1-dodecanoyl-sn-glycerol 3-phosphate + Dodecanoate (n-C12:0) + H+  (periplasm)

76. Lysophospholipase L1 (2-acylglycerophosphotidate, n-C12:0) (periplasm) (LPLIPAL1A120pp), EC 3.1.1.5
   1-dodecanoyl-sn-glycerol 3-phosphate + H2O => Dodecanoate (n-C12:0) + Glycerol 3-phosphate + H+  (periplasm)
   Genes: WP_093416527.1

77. Cardiolipin synthase (periplasmic, n-C16:0) (CLPNS160pp)
   2 Phosphatidylglycerol (dihexadecanoyl, n-C16:0) <=> Cardiolipin (tetrahexadecanoyl, n-C16:0) + Glycerol  (periplasm)
   Genes: WP_093417411.1 or WP_093421237.1

78. Cardiolipin hydrolase (periplasm, n-C16:0) (CLPNH160pp)
   Cardiolipin (tetrahexadecanoyl, n-C16:0) + H2O => H+ + 1,2-dihexadecanoyl-sn-glycerol 3-phosphate + Phosphatidylglycerol (dihexadecanoyl, n-C16:0)  (periplasm)

79. Phospholipase A2 (phosphatidate, n-C16:0) (periplasm) (PLIPA2A160pp), EC 3.1.1.4
   H2O + 1,2-dihexadecanoyl-sn-glycerol 3-phosphate => 1-hexadecanoyl-sn-glycerol 3-phosphate + H+ + Hexadecanoate (n-C16:0)  (periplasm)

80. Lysophospholipase L1 (2-acylglycerophosphotidate, n-C16:0) (periplasm) (LPLIPAL1A160pp), EC 3.1.1.5
   1-hexadecanoyl-sn-glycerol 3-phosphate + H2O => Glycerol 3-phosphate + H+ + Hexadecanoate (n-C16:0)  (periplasm)
   Genes: WP_093416527.1

81. Cardiolipin synthase (periplasmic, n-C16:1) (CLPNS161pp)
   2 Phosphatidylglycerol (dihexadec-9-enoyl, n-C16:1) <=> Cardiolipin (tetrahexadec-9-enoyl, n-C16:1) + Glycerol  (periplasm)
   Genes: WP_093417411.1 or WP_093421237.1

82. Cardiolipin hydrolase (periplasm, n-C16:1) (CLPNH161pp)
   Cardiolipin (tetrahexadec-9-enoyl, n-C16:1) + H2O => H+ + 1,2-dihexadec-9-enoyl-sn-glycerol 3-phosphate + Phosphatidylglycerol (dihexadec-9-enoyl, n-C16:1)  (periplasm)

83. Phospholipase A2 (phosphatidate, n-C16:1) (periplasm) (PLIPA2A161pp)
   H2O + 1,2-dihexadec-9-enoyl-sn-glycerol 3-phosphate => 1-hexadec-9-enoyl-sn-glycerol 3-phosphate + H+ + Hexadecenoate (n-C16:1)  (periplasm)

84. Lysophospholipase L1 (2-acylglycerophosphotidate, n-C16:1) (periplasm) (LPLIPAL1A161pp)
   1-hexadec-9-enoyl-sn-glycerol 3-phosphate + H2O => Glycerol 3-phosphate + H+ + Hexadecenoate (n-C16:1)  (periplasm)
   Genes: WP_093416527.1

85. Cardiolipin synthase (periplasmic, n-C18:0) (CLPNS180pp)
   2 Phosphatidylglycerol (dioctadecanoyl, n-C18:0) <=> Cardiolipin (tetraoctadecanoyl, n-C18:0) + Glycerol  (periplasm)
   Genes: WP_093417411.1 or WP_093421237.1

86. Cardiolipin hydrolase (periplasm, n-C18:0) (CLPNH180pp)
   Cardiolipin (tetraoctadecanoyl, n-C18:0) + H2O => H+ + 1,2-dioctadecanoyl-sn-glycerol 3-phosphate + Phosphatidylglycerol (dioctadecanoyl, n-C18:0)  (periplasm)

87. Phospholipase A2 (phosphatidate, n-C18:0) (periplasm) (PLIPA2A180pp), EC 3.1.1.4
   H2O + 1,2-dioctadecanoyl-sn-glycerol 3-phosphate => 1-octadecanoyl-sn-glycerol 3-phosphate + H+ + Octadecanoate (n-C18:0)  (periplasm)

88. Lysophospholipase L1 (2-acylglycerophosphotidate, n-C18:0) (periplasm) (LPLIPAL1A180pp), EC 3.1.1.5
   1-octadecanoyl-sn-glycerol 3-phosphate + H2O => Glycerol 3-phosphate + H+ + Octadecanoate (n-C18:0)  (periplasm)
   Genes: WP_093416527.1

89. Cardiolipin synthase (periplasmic, n-C18:1) (CLPNS181pp)
   2 Phosphatidylglycerol (dioctadec-11-enoyl, n-C18:1) <=> Cardiolipin (tetraoctadec-11-enoyl, n-C18:1) + Glycerol  (periplasm)
   Genes: WP_093417411.1 or WP_093421237.1

90. Cardiolipin hydrolase (periplasm, n-C18:1) (CLPNH181pp)
   Cardiolipin (tetraoctadec-11-enoyl, n-C18:1) + H2O => H+ + 1,2-dioctadec-11-enoyl-sn-glycerol 3-phosphate + Phosphatidylglycerol (dioctadec-11-enoyl, n-C18:1)  (periplasm)

91. Phospholipase A2 (phosphatidate, n-C18:1) (periplasm) (PLIPA2A181pp)
   H2O + 1,2-dioctadec-11-enoyl-sn-glycerol 3-phosphate => 1-octadec-11-enoyl-sn-glycerol 3-phosphate + H+ + Octadecenoate (n-C18:1)  (periplasm)

92. Lysophospholipase L1 (2-acylglycerophosphotidate, n-C18:1) (periplasm) (LPLIPAL1A181pp)
   1-octadec-11-enoyl-sn-glycerol 3-phosphate + H2O => Glycerol 3-phosphate + H+ + Octadecenoate (n-C18:1)  (periplasm)
   Genes: WP_093416527.1

93. Phosphatidylglycerol phosphate phosphatase (periplasm, n-C14:0) (PGPP140pp)
   H2O + Phosphatidylglycerophosphate (ditetradecanoyl, n-C14:0) => Phosphatidylglycerol (ditetradecanoyl, n-C14:0) + Phosphate  (periplasm)
   Genes: WP_093422127.1

94. Phospholipase A2 (phosphatidylglycerol, n-C14:0) (periplasm) (PLIPA2G140pp)
   H2O + Phosphatidylglycerol (ditetradecanoyl, n-C14:0) => 1-Acyl-sn-glycero-3-phosphoglycerol (n-C14:0) + H+ + Tetradecanoate (n-C14:0)  (periplasm)

95. Lysophospholipase L1 (2-acylglycerophosphoglycerol, n-C14:0) (periplasm) (LPLIPAL1G140pp)
   1-Acyl-sn-glycero-3-phosphoglycerol (n-C14:0) + H2O => Glycerophosphoglycerol + H+ + Tetradecanoate (n-C14:0)  (periplasm)
   Genes: WP_093416527.1

96. Phosphatidylglycerol phosphate phosphatase (periplasm, n-C14:1) (PGPP141pp)
   H2O + Phosphatidylglycerophosphate (ditetradec-7-enoyl, n-C14:1) => Phosphatidylglycerol (ditetradec-7-enoyl, n-C14:1) + Phosphate  (periplasm)
   Genes: WP_093422127.1

97. Phospholipase A2 (phosphatidylglycerol, n-C14:1) (periplasm) (PLIPA2G141pp)
   H2O + Phosphatidylglycerol (ditetradec-7-enoyl, n-C14:1) => 1-Acyl-sn-glycero-3-phosphoglycerol (n-C14:1) + H+ + Tetradecenoate (n-C14:1)  (periplasm)

98. Lysophospholipase L1 (2-acylglycerophosphoglycerol, n-C14:1) (periplasm) (LPLIPAL1G141pp)
   1-Acyl-sn-glycero-3-phosphoglycerol (n-C14:1) + H2O => Glycerophosphoglycerol + H+ + Tetradecenoate (n-C14:1)  (periplasm)
   Genes: WP_093416527.1

99. Phosphatidylglycerol phosphate phosphatase (periplasm, n-C16:0) (PGPP160pp), EC 3.1.3.27
   H2O + Phosphatidylglycerophosphate (dihexadecanoyl, n-C16:0) => Phosphatidylglycerol (dihexadecanoyl, n-C16:0) + Phosphate  (periplasm)
   Genes: WP_093422127.1

100. Phosphatidylglycerol phosphate phosphatase (periplasm, n-C16:1) (PGPP161pp), EC 3.1.3.27
   H2O + Phosphatidylglycerophosphate (dihexadec-9-enoyl, n-C16:1) => Phosphatidylglycerol (dihexadec-9-enoyl, n-C16:1) + Phosphate  (periplasm)
   Genes: WP_093422127.1

101. Phosphatidylglycerol phosphate phosphatase (periplasm, n-C18:0) (PGPP180pp), EC 3.1.3.27
   H2O + Phosphatidylglycerophosphate (dioctadecanoyl, n-C18:0) => Phosphatidylglycerol (dioctadecanoyl, n-C18:0) + Phosphate  (periplasm)
   Genes: WP_093422127.1

102. Phosphatidylglycerol phosphate phosphatase (periplasm, n-C18:1) (PGPP181pp), EC 3.1.3.27
   H2O + Phosphatidylglycerophosphate (dioctadec-11-enoyl, n-C18:1) => Phosphatidylglycerol (dioctadec-11-enoyl, n-C18:1) + Phosphate  (periplasm)
   Genes: WP_093422127.1

103. Phospholipase A2 (phosphatidate, n-C14:0) (periplasm) (PLIPA2A140pp), EC 3.1.1.4
   H2O + 1,2-ditetradecanoyl-sn-glycerol 3-phosphate => 1-tetradecanoyl-sn-glycerol 3-phosphate + H+ + Tetradecanoate (n-C14:0)  (periplasm)

104. Lysophospholipase L1 (2-acylglycerophosphotidate, n-C14:0) (periplasm) (LPLIPAL1A140pp), EC 3.1.1.5
   1-tetradecanoyl-sn-glycerol 3-phosphate + H2O => Glycerol 3-phosphate + H+ + Tetradecanoate (n-C14:0)  (periplasm)
   Genes: WP_093416527.1

105. Phospholipase A2 (phosphatidate, n-C14:1) (periplasm) (PLIPA2A141pp), EC 3.1.1.4
   H2O + 1,2-ditetradec-7-enoyl-sn-glycerol 3-phosphate => 1-tetradec-7-enoyl-sn-glycerol 3-phosphate + H+ + Tetradecenoate (n-C14:1)  (periplasm)

106. Lysophospholipase L1 (2-acylglycerophosphotidate, n-C14:1) (periplasm) (LPLIPAL1A141pp), EC 3.1.1.5
   1-tetradec-7-enoyl-sn-glycerol 3-phosphate + H2O => Glycerol 3-phosphate + H+ + Tetradecenoate (n-C14:1)  (periplasm)
   Genes: WP_093416527.1

107. Phospholipase A2 (phosphatidylethanolamine, n-C12:0) (periplasm) (PLIPA2E120pp)
   H2O + Phosphatidylethanolamine (didodecanoyl, n-C12:0) => 1-Acyl-sn-glycero-3-phosphoethanolamine (n-C12:0) + Dodecanoate (n-C12:0) + H+  (periplasm)

108. Lysophospholipase L1 (2-acylglycerophosphoethanolamine, n-C12:0) (periplasm) (LPLIPAL1E120pp)
   1-Acyl-sn-glycero-3-phosphoethanolamine (n-C12:0) + H2O => Dodecanoate (n-C12:0) + Sn-Glycero-3-phosphoethanolamine + H+  (periplasm)
   Genes: WP_093416527.1

109. Phospholipase A2 (phosphatidylethanolamine, n-C14:0) (periplasm) (PLIPA2E140pp)
   H2O + Phosphatidylethanolamine (ditetradecanoyl, n-C14:0) => 1-Acyl-sn-glycero-3-phosphoethanolamine (n-C14:0) + H+ + Tetradecanoate (n-C14:0)  (periplasm)

110. Lysophospholipase L1 (2-acylglycerophosphoethanolamine, n-C14:0) (periplasm) (LPLIPAL1E140pp)
   1-Acyl-sn-glycero-3-phosphoethanolamine (n-C14:0) + H2O => Sn-Glycero-3-phosphoethanolamine + H+ + Tetradecanoate (n-C14:0)  (periplasm)
   Genes: WP_093416527.1

111. Phospholipase A2 (phosphatidylethanolamine, n-C14:1) (periplasm) (PLIPA2E141pp)
   H2O + Phosphatidylethanolamine (ditetradec-7-enoyl, n-C14:1) => 1-Acyl-sn-glycero-3-phosphoethanolamine (n-C14:1) + H+ + Tetradecenoate (n-C14:1)  (periplasm)

112. Lysophospholipase L1 (2-acylglycerophosphoethanolamine, n-C14:1) (periplasm) (LPLIPAL1E141pp)
   1-Acyl-sn-glycero-3-phosphoethanolamine (n-C14:1) + H2O => Sn-Glycero-3-phosphoethanolamine + H+ + Tetradecenoate (n-C14:1)  (periplasm)
   Genes: WP_093416527.1

113. Phospholipase A2 (phosphatidylethanolamine, n-C16:0) (periplasm) (PLIPA2E160pp)
   H2O + Phosphatidylethanolamine (dihexadecanoyl, n-C16:0) => 1-Acyl-sn-glycero-3-phosphoethanolamine (n-C16:0) + H+ + Hexadecanoate (n-C16:0)  (periplasm)

114. Lysophospholipase L1 (2-acylglycerophosphoethanolamine, n-C16:0) (periplasm) (LPLIPAL1E160pp)
   1-Acyl-sn-glycero-3-phosphoethanolamine (n-C16:0) + H2O => Sn-Glycero-3-phosphoethanolamine + H+ + Hexadecanoate (n-C16:0)  (periplasm)
   Genes: WP_093416527.1

115. Phospholipase A2 (phosphatidylethanolamine, n-C16:1) (periplasm) (PLIPA2E161pp)
   H2O + Phosphatidylethanolamine (dihexadec-9enoyl, n-C16:1) => 1-Acyl-sn-glycero-3-phosphoethanolamine (n-C16:1) + H+ + Hexadecenoate (n-C16:1)  (periplasm)

116. Lysophospholipase L1 (2-acylglycerophosphoethanolamine, n-C16:1) (periplasm) (LPLIPAL1E161pp)
   1-Acyl-sn-glycero-3-phosphoethanolamine (n-C16:1) + H2O => Sn-Glycero-3-phosphoethanolamine + H+ + Hexadecenoate (n-C16:1)  (periplasm)
   Genes: WP_093416527.1

117. Phospholipase A2 (phosphatidylethanolamine, n-C18:0) (periplasm) (PLIPA2E180pp)
   H2O + Phosphatidylethanolamine (dioctadecanoyl, n-C18:0) => 1-Acyl-sn-glycero-3-phosphoethanolamine (n-C18:0) + H+ + Octadecanoate (n-C18:0)  (periplasm)

118. Lysophospholipase L1 (2-acylglycerophosphoethanolamine, n-C18:0) (periplasm) (LPLIPAL1E180pp)
   1-Acyl-sn-glycero-3-phosphoethanolamine (n-C18:0) + H2O => Sn-Glycero-3-phosphoethanolamine + H+ + Octadecanoate (n-C18:0)  (periplasm)
   Genes: WP_093416527.1

119. Phospholipase A2 (phosphatidylethanolamine, n-C18:1) (periplasm) (PLIPA2E181pp)
   H2O + Phosphatidylethanolamine (dioctadec-11-enoyl, n-C18:1) => 1-Acyl-sn-glycero-3-phosphoethanolamine (n-C18:1) + H+ + Octadecenoate (n-C18:1)  (periplasm)

120. Lysophospholipase L1 (2-acylglycerophosphoethanolamine, n-C18:1) (periplasm) (LPLIPAL1E181pp)
   1-Acyl-sn-glycero-3-phosphoethanolamine (n-C18:1) + H2O => Sn-Glycero-3-phosphoethanolamine + H+ + Octadecenoate (n-C18:1)  (periplasm)
   Genes: WP_093416527.1

121. Sulfite reductase (SO3R)
   5 H+ + 3 NADH + Sulfite => 3 H2O + Hydrogen sulfide + 3 NAD+  (cytosol)